# Cell cycle organisation > mitosis and meiosis > chromosome segregation > microtubule destabilizing motor protein (Kinesin-13)

Organism: Digitaria exilis
Source: MapMan bin assignment (PLAZA 5.0)

Genes assigned to this bin (8):
Dexi4B01G0014110 Dexi5B01G0015660 Dexi3A01G0011910 Dexi5B01G0020920 Dexi5A01G0015500 Dexi4A01G0014100 Dexi5A01G0020820 Dexi3B01G0012070

Identifier: 13.3.2.4
Parent bin: Cell cycle organisation > mitosis and meiosis > chromosome segregation
